Organism: Carica papaya
Source: MapMan bin assignment (PLAZA 5.0)

Genes assigned to this bin (3):
- Cpa.g.sc123.17
- Cpa.g.sc21.108
- Cpa.g.sc21.109

MapMan bin: RNA biosynthesis > RNA polymerase II-dependent transcription > transcription co-activation > TFIId complex > component TAF4
Identifier: 15.3.4.2.4
Parent bin: RNA biosynthesis > RNA polymerase II-dependent transcription > transcription co-activation > TFIId complex
